Organism: Lachnellula subtilissima. Proteins placed by automatic annotation (unreviewed entries).

Sub-pathway: glycerone phosphate from glycerol (oxidative route)
Step 2 of 2: glycerone kinase (EC 2.7.1.29); triokinase (EC 2.7.1.28). Genes: dak1_1 (LSUB1_G002618, A0A8H8RP37), dak1_0 (LSUB1_G007136, A0A8H8U632)
  dihydroxyacetone + ATP = dihydroxyacetone phosphate + ADP + H(+) [RHEA:15773]
  D-glyceraldehyde + ATP = D-glyceraldehyde 3-phosphate + ADP + H(+) [RHEA:13941]

Pathway: glycerol fermentation (polyol metabolism) in Lachnellula subtilissima.
